Organism: Candidatus Reidiella endopervernicosa, genome GCF_013343005.1 (Gammaproteobacteria); 2 of 4 orthologous groups of one pathway present.

- FhaC, Two-partner (type Vb) secretion system  protein, HlyB/FhaC/ShlB/HecB family (COG2831): HUE57_RS03090 (WP_174672697.1, 135 aa), HUE57_RS03100 (WP_174672699.1, 253 aa), HUE57_RS03105 (WP_174672700.1, 166 aa), HUE57_RS07030 (WP_174672956.1, 523 aa)
- EstA, Secreted esterase EstA, contains T5SS autotransporter beta-barrel domain (COG5571): HUE57_RS16470 (WP_078482820.1, 440 aa)
Not found in this genome: TamB (COG2911), Hia (COG5295)

Pathway or system: Type V secretion system.
